Pathway: DNA replication - Proteiniphilum propionicum
KEGG pathway proj03030
Organism: Proteiniphilum propionicum (Prokaryotes > Bacteria > Bacteroidota > Proteiniphilum)
The steps and any description are KEGG's general ones. This genome's genes are matched to them by orthology.
Only part of this genome's gene assignments is listed here.
Class: Genetic Information Processing > Replication and repair

[Genes]
- ligA (KDN43_07430): DNA ligase (NAD+) [K01972; EC 6.5.1.2]
- dnaB (KDN43_01245): replicative DNA helicase [K02314; EC 5.6.2.3]
- dnaG (KDN43_04015): DNA primase [K02316; EC 2.7.7.101]
- polA (KDN43_03620): DNA polymerase I [K02335; EC 2.7.7.7]
- dnaE (KDN43_04310): DNA polymerase III subunit alpha [K02337; EC 2.7.7.7]
- dnaN (KDN43_13670): DNA polymerase III subunit beta [K02338; EC 2.7.7.7]
- holA (KDN43_12855): DNA polymerase III subunit delta [K02340; EC 2.7.7.7]
- ssb (KDN43_04720): single-strand DNA-binding protein [K03111]
